Pathway: Inositol phosphate metabolism - Python bivittatus (Burmese python)
KEGG pathway pbi00562
Organism: Python bivittatus (Burmese python) (Eukaryotes > Animals > Reptiles > Squamata)
Genes are placed on KEGG's reference pathway by orthology. The organism may not use every step.
Class: Metabolism > Carbohydrate metabolism

Inositol phosphate metabolism, PI=> PIP2 => Ins(1,4,5)P3 => Ins(1,3,4,5)P4 (module M00130, complete in this genome):
Step 1: 1-Phosphatidyl-D-myo-inositol => 1-Phosphatidyl-1D-myo-inositol 4-phosphate. ATP + 1-Phosphatidyl-D-myo-inositol <=> ADP + 1-Phosphatidyl-1D-myo-inositol 4-phosphate (R03361, EC 2.7.1.67). Catalysed by phosphatidylinositol 4-kinase A: PI4KA (103052390); phosphatidylinositol 4-kinase type 2: PI4K2A (103053886), PI4K2B (103065671); phosphatidylinositol 4-kinase B: PI4KB (103059682).
Step 2: 1-Phosphatidyl-1D-myo-inositol 4-phosphate => 1-Phosphatidyl-D-myo-inositol 4,5-bisphosphate. ATP + 1-Phosphatidyl-1D-myo-inositol 4-phosphate <=> ADP + 1-Phosphatidyl-D-myo-inositol 4,5-bisphosphate (R03469, EC 2.7.1.68). Catalysed by 1-phosphatidylinositol-4-phosphate 5-kinase: PIP5K1B (103050893), 103056181, PIP5K1A (103059441), PIP5K1C (103062829); phosphatidylinositol-4-phosphate 5-kinase-like protein 1: PIP5KL1 (103063117).
Step 3: 1-Phosphatidyl-D-myo-inositol 4,5-bisphosphate => D-myo-Inositol 1,4,5-trisphosphate. 1-Phosphatidyl-D-myo-inositol 4,5-bisphosphate + H2O <=> D-myo-Inositol 1,4,5-trisphosphate + 1,2-Diacyl-sn-glycerol (R03435, EC 3.1.4.11). Catalysed by phosphatidylinositol phospholipase C, gamma-1: 103062888, PLCG1 (103064933); phosphatidylinositol phospholipase C, delta: PLCD4 (103051665), PLCD3 (103053551), PLCD1 (103056024); phosphatidylinositol phospholipase C, beta: PLCB2 (103055449), PLCB4 (103057663), PLCB1 (103062216), PLCB3 (103064298), PLCB3 (103066383); phosphatidylinositol phospholipase C, gamma-2: PLCG2 (103052396); phosphatidylinositol phospholipase C, epsilon: PLCE1 (103066924); phosphatidylinositol phospholipase C, zeta: 103061230, 103064700; phosphatidylinositol phospholipase C, eta: PLCH2 (103058371), PLCH1 (103064271).
Step 4: D-myo-Inositol 1,4,5-trisphosphate => 1D-myo-Inositol 1,3,4,5-tetrakisphosphate. ATP + D-myo-Inositol 1,4,5-trisphosphate <=> ADP + 1D-myo-Inositol 1,3,4,5-tetrakisphosphate (R03433, EC 2.7.1.127). Catalysed by 1D-myo-inositol-triphosphate 3-kinase: ITPKA (103054370), 103059951, ITPKC (103063546), ITPKB (103065826).

Inositol phosphate metabolism, Ins(1,3,4,5)P4 => Ins(1,3,4)P3 => myo-inositol (module M00131, complete in this genome):
Step 1: 1D-myo-Inositol 1,3,4,5-tetrakisphosphate => 1D-myo-Inositol 1,3,4-trisphosphate. 1D-myo-Inositol 1,3,4,5-tetrakisphosphate + H2O <=> 1D-myo-Inositol 1,3,4-trisphosphate + Orthophosphate (R03430, EC 3.1.3.56). Catalysed by inositol polyphosphate 5-phosphatase INPP5A: INPP5A (103066208); inositol polyphosphate 5-phosphatase INPP5J/K: INPP5J (103054766), INPP5K (103065503).
Step 2: 1D-myo-Inositol 1,3,4-trisphosphate => D-myo-Inositol 3,4-bisphosphate. 1D-myo-Inositol 1,3,4-trisphosphate + H2O <=> D-myo-Inositol 3,4-bisphosphate + Orthophosphate (R03427, EC 3.1.3.57). Catalysed by inositol polyphosphate 1-phosphatase: INPP1 (103053524).
Step 3: D-myo-Inositol 3,4-bisphosphate => 1D-myo-Inositol 3-phosphate. D-myo-Inositol 3,4-bisphosphate + H2O <=> 1D-myo-Inositol 3-phosphate + Orthophosphate (R04372, EC 3.1.3.66). Catalysed by inositol polyphosphate-4-phosphatase: INPP4A (103059907), INPP4B (103061669).
Step 4: 1D-myo-Inositol 3-phosphate => myo-Inositol. 1D-myo-Inositol 3-phosphate + H2O <=> myo-Inositol + Orthophosphate (R01187, EC 3.1.3.25). Catalysed by myo-inositol-1(or 4)-monophosphatase: IMPA1 (103051108), IMPA2 (103057816).

Inositol phosphate metabolism, Ins(1,3,4)P3 => phytate (module M00132, complete in this genome):
Step 1: 1D-myo-Inositol 1,3,4-trisphosphate => 1D-myo-Inositol 1,3,4,6-tetrakisphosphate. ATP + 1D-myo-Inositol 1,3,4-trisphosphate <=> ADP + 1D-myo-Inositol 1,3,4,6-tetrakisphosphate (R03429, EC 2.7.1.159). Catalysed by inositol-1,3,4-trisphosphate 5/6-kinase / inositol-tetrakisphosphate 1-kinase: ITPK1 (103054635).
Step 2: 1D-myo-Inositol 1,3,4,6-tetrakisphosphate => 1D-myo-Inositol 1,3,4,5,6-pentakisphosphate. ATP + 1D-myo-Inositol 1,3,4,6-tetrakisphosphate <=> ADP + 1D-myo-Inositol 1,3,4,5,6-pentakisphosphate (R03478, EC 2.7.1.140). Catalysed by inositol-polyphosphate multikinase: IPMK (103050503).
Step 3: 1D-myo-Inositol 1,3,4,5,6-pentakisphosphate => Phytic acid. Phytic acid + ADP <=> 1D-myo-Inositol 1,3,4,5,6-pentakisphosphate + ATP (R05202, EC 2.7.1.158). Catalysed by inositol-pentakisphosphate 2-kinase: IPPK (103059819).

Further reactions:
- 1-Phosphatidyl-D-myo-inositol => Inositol 1-phosphate. 1-Phosphatidyl-D-myo-inositol + H2O <=> Inositol 1-phosphate + 1,2-Diacyl-sn-glycerol (R03332, EC 3.1.4.11, 4.6.1.13). Catalysed by phosphatidylinositol phospholipase C, gamma-1: 103062888, PLCG1; 1-phosphatidylinositol phosphodiesterase: 103068284; phosphatidylinositol phospholipase C, delta: PLCD4, PLCD3, PLCD1; phosphatidylinositol phospholipase C, beta: PLCB2, PLCB4, PLCB1, PLCB3; phosphatidylinositol phospholipase C, gamma-2: PLCG2; phosphatidylinositol phospholipase C, epsilon: PLCE1; phosphatidylinositol phospholipase C, zeta: 103061230, 103064700; phosphatidylinositol phospholipase C, eta: PLCH2, PLCH1.
- Inositol 1-phosphate => myo-Inositol. Inositol 1-phosphate + H2O <=> myo-Inositol + Orthophosphate (R01185, EC 3.1.3.25). Catalysed by myo-inositol-1(or 4)-monophosphatase: IMPA1, IMPA2.
- 3-Oxopropanoate => Acetyl-CoA. 3-Oxopropanoate + CoA + NAD+ <=> Acetyl-CoA + CO2 + NADH + H+ (R00705, EC 1.2.1.18, 1.2.1.27). Catalysed by malonate-semialdehyde dehydrogenase (acetylating) / methylmalonate-semialdehyde dehydrogenase: ALDH6A1 (103053938).
- 3-Oxopropanoate => Acetyl-CoA. 3-Oxopropanoate + CoA + NADP+ <=> Acetyl-CoA + CO2 + NADPH + H+ (R00706, EC 1.2.1.18). Catalysed by malonate-semialdehyde dehydrogenase (acetylating) / methylmalonate-semialdehyde dehydrogenase: ALDH6A1.
- Glycerone phosphate => D-Glyceraldehyde 3-phosphate. D-Glyceraldehyde 3-phosphate <=> Glycerone phosphate (R01015, EC 5.3.1.1). Catalysed by triosephosphate isomerase (TIM): TPI1 (103047960).
- myo-Inositol => D-Glucuronate. myo-Inositol + Oxygen <=> D-Glucuronate + H2O (R01184, EC 1.13.99.1). Catalysed by inositol oxygenase: MIOX (103051449).
- myo-Inositol => 1-Phosphatidyl-D-myo-inositol. CDP-diacylglycerol + myo-Inositol <=> CMP + 1-Phosphatidyl-D-myo-inositol (R01802, EC 2.7.8.11). Catalysed by CDP-diacylglycerol--inositol 3-phosphatidyltransferase: CDIPT (103062530).
- 1-Phosphatidyl-D-myo-inositol => 1-Phosphatidyl-1D-myo-inositol 3-phosphate. ATP + 1-Phosphatidyl-D-myo-inositol <=> ADP + 1-Phosphatidyl-1D-myo-inositol 3-phosphate (R03362, EC 2.7.1.137, 2.7.1.154). Catalysed by phosphatidylinositol 3-kinase: PIK3C3 (103052307); phosphatidylinositol-4-phosphate 3-kinase: PIK3C2A (103049748), PIK3C2B (103055047).
- 1-Phosphatidyl-1D-myo-inositol 3-phosphate => 1-Phosphatidyl-D-myo-inositol. 1-Phosphatidyl-1D-myo-inositol 3-phosphate + H2O <=> 1-Phosphatidyl-D-myo-inositol + Orthophosphate (R03363, EC 3.1.3.64, 3.1.3.67). Catalysed by myotubularin: MTM1 (103052336); phosphatidylinositol-3,4,5-trisphosphate 3-phosphatase and dual-specificity protein phosphatase PTEN: PTEN (103059990).
- Phosphatidylinositol-3,4,5-trisphosphate => 1-Phosphatidyl-D-myo-inositol 4,5-bisphosphate. Phosphatidylinositol-3,4,5-trisphosphate + H2O <=> 1-Phosphatidyl-D-myo-inositol 4,5-bisphosphate + Orthophosphate (R04513, EC 3.1.3.67). Catalysed by phosphatidylinositol-3,4,5-trisphosphate 3-phosphatase and dual-specificity protein phosphatase PTEN: PTEN.
- 1-Phosphatidyl-D-myo-inositol 4,5-bisphosphate => 1-Phosphatidyl-1D-myo-inositol 4-phosphate. 1-Phosphatidyl-D-myo-inositol 4,5-bisphosphate + H2O <=> 1-Phosphatidyl-1D-myo-inositol 4-phosphate + Orthophosphate (R04404, EC 3.1.3.36). Catalysed by inositol polyphosphate 5-phosphatase INPP5B/F: INPP5B (103056566), OCRL (103058036); inositol polyphosphate 5-phosphatase INPP5E: INPP5E (103053023); synaptojanin: SYNJ2 (103052147), SYNJ1 (103064194).
- 1-Phosphatidyl-1D-myo-inositol 4-phosphate => 1-Phosphatidyl-1D-myo-inositol 3,4-bisphosphate. ATP + 1-Phosphatidyl-1D-myo-inositol 4-phosphate <=> ADP + 1-Phosphatidyl-1D-myo-inositol 3,4-bisphosphate (R05795, EC 2.7.1.154). Catalysed by phosphatidylinositol-4-phosphate 3-kinase: PIK3C2A, PIK3C2B.
- 1-Phosphatidyl-1D-myo-inositol 3,4-bisphosphate => 1-Phosphatidyl-1D-myo-inositol 3-phosphate. 1-Phosphatidyl-1D-myo-inositol 3,4-bisphosphate + H2O <=> 1-Phosphatidyl-1D-myo-inositol 3-phosphate + Orthophosphate (R07299, EC 3.1.3.66). Catalysed by inositol polyphosphate-4-phosphatase: INPP4A, INPP4B.
- 1-Phosphatidyl-1D-myo-inositol 3-phosphate => 1-Phosphatidyl-1D-myo-inositol 3,5-bisphosphate. ATP + 1-Phosphatidyl-1D-myo-inositol 3-phosphate <=> ADP + 1-Phosphatidyl-1D-myo-inositol 3,5-bisphosphate (R05802, EC 2.7.1.150). Catalysed by 1-phosphatidylinositol-3-phosphate 5-kinase: PIKFYVE (103055422).
- 1-Phosphatidyl-1D-myo-inositol 3,5-bisphosphate => 1-Phosphatidyl-1D-myo-inositol 5-phosphate. 1-Phosphatidyl-1D-myo-inositol 3,5-bisphosphate + H2O <=> 1-Phosphatidyl-1D-myo-inositol 5-phosphate + Orthophosphate (R10928, EC 3.1.3.95). Catalysed by myotubularin: MTM1; myotubularin-related protein 1/2: MTMR1 (103052721), MTMR2 (103060397); myotubularin-related protein 3/4: MTMR3 (103054857), MTMR4 (103061439); myotubularin-related protein 6/7/8: MTMR6 (103049623), MTMR7 (103051409), MTMR8 (103056450); myotubularin-related protein 14: MTMR14 (103068280).
- 1-Phosphatidyl-1D-myo-inositol 5-phosphate => 1-Phosphatidyl-D-myo-inositol 4,5-bisphosphate. ATP + 1-Phosphatidyl-1D-myo-inositol 5-phosphate <=> ADP + 1-Phosphatidyl-D-myo-inositol 4,5-bisphosphate (R05803, EC 2.7.1.149). Catalysed by 1-phosphatidylinositol-5-phosphate 4-kinase: PIP4K2C (103048049), PIP4K2A (103056176), PIP4K2B (103059181).
- 1-Phosphatidyl-D-myo-inositol 4,5-bisphosphate => Phosphatidylinositol-3,4,5-trisphosphate. ATP + 1-Phosphatidyl-D-myo-inositol 4,5-bisphosphate <=> ADP + Phosphatidylinositol-3,4,5-trisphosphate (R04545, EC 2.7.1.153). Catalysed by phosphatidylinositol-4,5-bisphosphate 3-kinase catalytic subunit alpha/beta/delta: PIK3CB (103049546), PIK3CA (103050043), PIK3CD (103061550), 103063682; phosphatidylinositol-4,5-bisphosphate 3-kinase catalytic subunit gamma: PIK3CG (103057875).
- Phosphatidylinositol-3,4,5-trisphosphate => 1-Phosphatidyl-1D-myo-inositol 3,4-bisphosphate. Phosphatidylinositol-3,4,5-trisphosphate + H2O <=> 1-Phosphatidyl-1D-myo-inositol 3,4-bisphosphate + Orthophosphate (R09827, EC 3.1.3.36, 3.1.3.86). Catalysed by inositol polyphosphate 5-phosphatase INPP5B/F: INPP5B, OCRL; phosphatidylinositol-3,4,5-trisphosphate 5-phosphatase 1: INPP5D (103050036); phosphatidylinositol-3,4,5-trisphosphate 5-phosphatase 2: INPPL1 (103051579); inositol polyphosphate 5-phosphatase INPP5E: INPP5E; synaptojanin: SYNJ2, SYNJ1.
- 1-Phosphatidyl-1D-myo-inositol 3,5-bisphosphate => 1-Phosphatidyl-1D-myo-inositol 3-phosphate. 1-Phosphatidyl-1D-myo-inositol 3,5-bisphosphate + H2O <=> 1-Phosphatidyl-1D-myo-inositol 3-phosphate + Orthophosphate (R12124, EC 3.1.3.-). Catalysed by phosphatidylinositol 3,5-bisphosphate 5-phosphatase: FIG4 (103061692).
- 1-Phosphatidyl-1D-myo-inositol 4-phosphate => 1-Phosphatidyl-D-myo-inositol. 1-Phosphatidyl-1D-myo-inositol 4-phosphate + H2O <=> 1-Phosphatidyl-D-myo-inositol + Orthophosphate (R11680, EC 3.1.3.-). Catalysed by phosphatidylinositol 4-phosphatase: SACM1L (103066001); phosphatidylinositol 4-phosphatase: INPP5F (103050141).
- D-myo-Inositol 1,4,5-trisphosphate => 1D-myo-Inositol 1,4-bisphosphate. D-myo-Inositol 1,4,5-trisphosphate + H2O <=> 1D-myo-Inositol 1,4-bisphosphate + Orthophosphate (R03394, EC 3.1.3.56). Catalysed by inositol polyphosphate 5-phosphatase INPP5A: INPP5A; inositol polyphosphate 5-phosphatase INPP5J/K: INPP5J, INPP5K.
- 1D-myo-Inositol 1,4-bisphosphate => myo-Inositol 4-phosphate. 1D-myo-Inositol 1,4-bisphosphate + H2O <=> myo-Inositol 4-phosphate + Orthophosphate (R03393, EC 3.1.3.57). Catalysed by inositol polyphosphate 1-phosphatase: INPP1.
- myo-Inositol 4-phosphate => myo-Inositol. myo-Inositol 4-phosphate + H2O <=> myo-Inositol + Orthophosphate (R01186, EC 3.1.3.25). Catalysed by myo-inositol-1(or 4)-monophosphatase: IMPA1, IMPA2.
- D-myo-Inositol 1,4,5-trisphosphate => 1D-myo-Inositol 1,4,5,6-tetrakisphosphate. ATP + D-myo-Inositol 1,4,5-trisphosphate <=> ADP + 1D-myo-Inositol 1,4,5,6-tetrakisphosphate (R05800, EC 2.7.1.151). Catalysed by inositol-polyphosphate multikinase: IPMK.
- 1D-myo-Inositol 1,4,5,6-tetrakisphosphate => 1D-myo-Inositol 1,3,4,5,6-pentakisphosphate. ATP + 1D-myo-Inositol 1,4,5,6-tetrakisphosphate <=> ADP + 1D-myo-Inositol 1,3,4,5,6-pentakisphosphate (R05801, EC 2.7.1.151). Catalysed by inositol-polyphosphate multikinase: IPMK.
- 1D-myo-Inositol 1,3,4,5-tetrakisphosphate => D-myo-Inositol 1,4,5-trisphosphate. 1D-myo-Inositol 1,3,4,5-tetrakisphosphate + H2O <=> D-myo-Inositol 1,4,5-trisphosphate + Orthophosphate (R03434, EC 3.1.3.62). Catalysed by multiple inositol-polyphosphate phosphatase / 2,3-bisphosphoglycerate 3-phosphatase: MINPP1 (103064022).
- 1D-myo-Inositol 1,3,4-trisphosphate => 1D-myo-Inositol 1,3,4,5-tetrakisphosphate. ATP + 1D-myo-Inositol 1,3,4-trisphosphate <=> ADP + 1D-myo-Inositol 1,3,4,5-tetrakisphosphate (R03428, EC 2.7.1.159). Catalysed by inositol-1,3,4-trisphosphate 5/6-kinase / inositol-tetrakisphosphate 1-kinase: ITPK1.
- Phytic acid => 1-Diphosinositol pentakisphosphate. ATP + Phytic acid <=> ADP + 1-Diphosinositol pentakisphosphate (R05799, EC 2.7.4.24). Catalysed by inositol-hexakisphosphate/diphosphoinositol-pentakisphosphate 1-kinase: PPIP5K2 (103057208), PPIP5K1 (103062654).
- 1-Diphosinositol pentakisphosphate => 1D-myo-Inositol 1,5-bis(diphosphate) 2,3,4,6-tetrakisphosphate. ATP + 1-Diphosinositol pentakisphosphate <=> ADP + 1D-myo-Inositol 1,5-bis(diphosphate) 2,3,4,6-tetrakisphosphate (R10548, EC 2.7.4.21). Catalysed by inositol-hexakisphosphate 5-kinase: IP6K2 (103050334), IP6K3 (103059267), IP6K1 (103063583).
- Phytic acid => 5-PP-InsP5. ATP + Phytic acid <=> ADP + 5-PP-InsP5 (R09087, EC 2.7.4.21). Catalysed by inositol-hexakisphosphate 5-kinase: IP6K2, IP6K3, IP6K1.
- 5-PP-InsP5 => 1D-myo-Inositol 1,5-bis(diphosphate) 2,3,4,6-tetrakisphosphate. ATP + 5-PP-InsP5 <=> ADP + 1D-myo-Inositol 1,5-bis(diphosphate) 2,3,4,6-tetrakisphosphate (R08964, EC 2.7.4.24). Catalysed by inositol-hexakisphosphate/diphosphoinositol-pentakisphosphate 1-kinase: PPIP5K2, PPIP5K1.
- D-myo-Inositol 1,3-bisphosphate => Inositol 1-phosphate. D-myo-Inositol 1,3-bisphosphate + H2O <=> Inositol 1-phosphate + Orthophosphate (R03330, EC 3.1.3.64). Catalysed by myotubularin: MTM1.
- 1D-myo-Inositol 3,4,5,6-tetrakisphosphate <=> 1D-myo-Inositol 1,3,4,5,6-pentakisphosphate. ATP + 1D-myo-Inositol 3,4,5,6-tetrakisphosphate <=> ADP + 1D-myo-Inositol 1,3,4,5,6-pentakisphosphate (R03479, EC 2.7.1.134). Catalysed by inositol-1,3,4-trisphosphate 5/6-kinase / inositol-tetrakisphosphate 1-kinase: ITPK1.
- D-Glucose 6-phosphate <=> 1D-myo-Inositol 3-phosphate (R07324, EC 5.5.1.4). Catalysed by myo-inositol-1-phosphate synthase: ISYNA1 (103065593).

Modules complete in this genome:
- Inositol phosphate metabolism, PI=> PIP2 => Ins(1,4,5)P3 => Ins(1,3,4,5)P4 (M00130)
- Inositol phosphate metabolism, Ins(1,3,4,5)P4 => Ins(1,3,4)P3 => myo-inositol (M00131)
- Inositol phosphate metabolism, Ins(1,3,4)P3 => phytate (M00132)
